Lipids in Scytonema hofmanni UTEX 2349
Subsystem of EMBL GEMs Scytonema hofmanni UTEX 2349, a genome-scale metabolic model of Scytonema hofmanni UTEX 2349. It holds 3 reactions and 1 gene.
The model file names no subsystems; reactions are grouped by the subsystem or pathway that their identifiers have in BiGG, VMH, KEGG or MetaCyc, so a group may be only a fragment of its pathway.

1. Acetyl CoA C acyltransferase  decanoyl CoA (ACACT5r_1), EC 2.3.1.16
   Acetyl-CoA + Decanoyl CoA <-> 3-Oxododecanoyl-CoA + CoA  (cytosol)

2. Acyl CoA dehydrogenase  decanoyl CoA (ACOAD4_1), EC 1.1.1, 1.3.99.3
   NAD+ + Decanoyl CoA <-> Trans-Dec-2-enoyl-CoA + H+ + NADH  (cytosol)
   Genes: WP_029634525.1

3. 3 hydroxyacyl CoA dehydrogenase (HACOADr)
   NAD+ + 3-Hydroxy-2-methylpropanoate -> H+ + NADH + S Methylmalonate semialdehyde  (cytosol)